Drug metabolism - other enzymes - Cephus cinctus (wheat stem sawfly)
KEGG pathway ccin00983
Organism: Cephus cinctus (wheat stem sawfly) (Eukaryotes > Animals > Insects > Hymenoptera)
Derived from the reference map by orthology, which does not show that the pathway is active here.
Class: Metabolism > Xenobiotics biodegradation and metabolism

Reactions:
5'-Deoxy-5-fluorocytidine => Doxifluridine (JP19/INN). 5'-Deoxy-5-fluorocytidine + H2O <=> 5'-Deoxy-5-fluorouridine + Ammonia (R08221, EC 3.5.4.5). Catalysed by cytidine deaminase: 107273277.
Fluorouracil (JP19/USP/INN) => 5,6-Dihydro-5-fluorouracil. 5-FU + NADPH + H+ <=> 5,6-Dihydro-5-fluorouracil + NADP+ (R08226, EC 1.3.1.2). Catalysed by dihydropyrimidine dehydrogenase (NADP+): su(r) (107267822).
5,6-Dihydro-5-fluorouracil => alpha-Fluoro-beta-ureidopropionic acid. 5,6-Dihydro-5-fluorouracil + H2O <=> alpha-Fluoro-beta-ureidopropionic acid (R08227, EC 3.5.2.2). Catalysed by dihydropyrimidinase: CRMP (107269521).
alpha-Fluoro-beta-ureidopropionic acid => alpha-Fluoro-beta-alanine. alpha-Fluoro-beta-ureidopropionic acid + H2O <=> alpha-Fluoro-beta-alanine + CO2 + Ammonia (R08228, EC 3.5.1.6). Catalysed by beta-ureidopropionase: pyd3 (107266639).
Fluorouracil (JP19/USP/INN) <=> 5-Fluorouridine. 5-FU + alpha-D-Ribose 1-phosphate <=> 5-Fluorouridine + Orthophosphate (R08229, EC 2.4.2.3). Catalysed by uridine phosphorylase: 107266124.
5-Fluorouridine => 5-Fluorouridine monophosphate. 5-Fluorouridine + ATP <=> 5-Fluorouridine monophosphate + ADP (R08232, EC 2.7.1.48). Catalysed by uridine kinase: Uck (107272810), l(2)k01209 (107264024).
5-Fluorouridine monophosphate => 5-Fluorouridine diphosphate. ATP + 5-Fluorouridine monophosphate <=> ADP + 5-Fluorouridine diphosphate (R11891, EC 2.7.4.14). Catalysed by UMP-CMP kinase: Dak1 (107270285).
5-Fluorouridine diphosphate => 5-Fluorodeoxyuridine diphosphate. 5-Fluorodeoxyuridine diphosphate + Thioredoxin disulfide + H2O <=> 5-Fluorouridine diphosphate + Thioredoxin (R11893, EC 1.17.4.1). Catalysed by ribonucleoside-diphosphate reductase subunit M1: RnrL (107274088), 107269412; ribonucleoside-diphosphate reductase subunit M2: RnrS (107274821).
5-Fluorodeoxyuridine diphosphate => 5-Fluorodeoxyuridine triphosphate. ATP + 5-Fluorodeoxyuridine diphosphate <=> ADP + 5-Fluorodeoxyuridine triphosphate (R11895, EC 2.7.4.6). Catalysed by nucleoside-diphosphate kinase: 107267101, awd (107269953), nmdyn-D7 (107270876).
5-Fluorodeoxyuridine monophosphate => 5-Fluorodeoxyuridine diphosphate. ATP + 5-Fluorodeoxyuridine monophosphate <=> ADP + 5-Fluorodeoxyuridine diphosphate (R11892, EC 2.7.4.14). Catalysed by UMP-CMP kinase: Dak1.
5-Fluorouridine diphosphate => 5-Fluorouridine triphosphate. ATP + 5-Fluorouridine diphosphate <=> ADP + 5-Fluorouridine triphosphate (R11894, EC 2.7.4.6). Catalysed by nucleoside-diphosphate kinase: 107267101, awd, nmdyn-D7.
Fluorouracil (JP19/USP/INN) => 5-Fluorouridine monophosphate. 5-FU + 5-Phospho-alpha-D-ribose 1-diphosphate <=> 5-Fluorouridine monophosphate + Diphosphate (R08231, EC 2.4.2.10). Catalysed by uridine monophosphate synthetase: r-l (107268437).
Mercaptopurine (INN) => 6-Thiourate. 6-Mercaptopurine + 2 H2O + 2 Oxygen <=> 6-Thiourate + 2 Hydrogen peroxide (R08235, EC 1.17.3.2). Catalysed by xanthine dehydrogenase/oxidase: 107269143, ry (107270342).
6-Thioinosine-5'-monophosphate => 6-Thioxanthine 5'-monophosphate. 6-Thioinosine-5'-monophosphate + NAD+ + H2O <=> 6-Thioxanthine 5'-monophosphate + NADH + H+ (R08240, EC 1.1.1.205). Catalysed by IMP dehydrogenase: ras (107268997).
6-Thioxanthine 5'-monophosphate => 6-Thioguanosine monophosphate. 6-Thioxanthine 5'-monophosphate + ATP + L-Glutamine + H2O <=> 6-Thioguanosine monophosphate + AMP + Diphosphate + L-Glutamate (R08244, EC 6.3.5.2). Catalysed by GMP synthase (glutamine-hydrolysing): bur (107272187).
6-Mercaptopurine ribonucleoside triphosphate => 6-Thioinosine-5'-monophosphate. 6-Mercaptopurine ribonucleoside triphosphate + H2O <=> 6-Thioinosine-5'-monophosphate + Diphosphate (R08243, EC 3.6.1.66). Catalysed by XTP/dITP diphosphohydrolase: 107264816.
Hepatotoxins => R-S-Glutathione. Hepatotoxins + Glutathione <=> R-S-Glutathione (R11905, EC 2.5.1.18). Catalysed by glutathione S-transferase: 107272095, gfzf (107265207), 112494328, 107268813, 107269197, Mgstl (107263226), 107271059.
SN-38 => SN38 glucuronide. SN-38 + UDP-glucuronate <=> SN38 glucuronide + UDP (R08259, EC 2.4.1.17). Catalysed by glucuronosyltransferase: 107272471, 107272472, 107272473, 107274305, 107274309, 107274369, 107269078, 107269670, 107269986, 107270162, 107270484, 107262708.
SN38 glucuronide => SN-38. SN38 glucuronide + H2O <=> SN-38 + D-Glucuronate (R08260, EC 3.2.1.31). Catalysed by beta-glucuronidase: 107268791.
